One subsystem of EMBL GEMs Corynebacterium glutamicum ATCC 13032, a genome-scale metabolic model of Corynebacterium glutamicum ATCC 13032: 19 reactions and 21 genes.
The model file names no subsystems; reactions are grouped by the subsystem or pathway that their identifiers have in BiGG, VMH, KEGG or MetaCyc, so a group may be only a fragment of its pathway.

- D-Erythrose 4-phosphate + H2O + Phosphoenolpyruvate → 2-Dehydro-3-deoxy-D-arabino-heptonate 7-phosphate + Phosphate in the cytosol. 3-deoxy-D-arabino-heptulosonate 7-phosphate synthetase (EC 2.5.1.54), encoded by NP_600217.1 or NP_601382.1.
- 2-Dehydro-3-deoxy-D-arabino-heptonate 7-phosphate → 3-Dehydroquinate + Phosphate in the cytosol. 3-dehydroquinate synthase (EC 4.2.3.4), encoded by NP_600835.1.
- 3-Dehydroquinate → 3-Dehydroshikimate + H2O in the cytosol. 3-dehydroquinate dehydratase, irreversible (EC 4.2.1.10), encoded by NP_599670.1.
- 3-Dehydroshikimate + H+ + NADPH ⇌ NADP+ + Shikimate in the cytosol. Shikimate dehydrogenase (EC 1.1.1.282), encoded by NP_599671.1 or NP_600360.1 or NP_600843.1.
- ATP + Shikimate → ADP + H+ + Shikimate 5-phosphate in the cytosol. Shikimate kinase (EC 2.7.1.71), encoded by NP_600836.1.
- Phosphoenolpyruvate + Shikimate 5-phosphate ⇌ 5-O-(1-Carboxyvinyl)-3-phosphoshikimate + Phosphate in the cytosol. 3-phosphoshikimate 1-carboxyvinyltransferase (EC 2.5.1.19), encoded by NP_599992.1.
- 5-O-(1-Carboxyvinyl)-3-phosphoshikimate → Chorismate + Phosphate in the cytosol. Chorismate synthase (EC 4.2.3.5), encoded by NP_600837.1.
- Chorismate + L-Glutamine → Anthranilate + L-Glutamate + H+ + Pyruvate in the cytosol. Anthranilate synthase (EC 4.1.3.27), encoded by NP_602223.1 and NP_602225.1.
- Anthranilate + 5-Phospho-alpha-D-ribose 1-diphosphate → Diphosphate + N-(5-Phospho-D-ribosyl)anthranilate in the cytosol. Anthranilate phosphoribosyltransferase (EC 2.4.2.18), encoded by NP_602225.1.
- N-(5-Phospho-D-ribosyl)anthranilate → 1-(2-Carboxyphenylamino)-1-deoxy-D-ribulose 5-phosphate in the cytosol. Phosphoribosylanthranilate isomerase (irreversible) (EC 5.3.1.24), encoded by NP_601295.1 or NP_602226.2.
- 1-(2-Carboxyphenylamino)-1-deoxy-D-ribulose 5-phosphate + H+ → C'-(3-Indolyl)-glycerol 3-phosphate + CO2 + H2O in the cytosol. Indole-3-glycerol-phosphate synthase (EC 4.1.1.48), encoded by NP_601290.1 or NP_602226.2.
- C'-(3-Indolyl)-glycerol 3-phosphate + L-Serine → Glyceraldehyde 3-phosphate + H2O + L-Tryptophan in the cytosol. Tryptophan synthase (indoleglycerol phosphate) (EC 4.2.1.20), encoded by NP_602227.1 and NP_602228.1.
- C'-(3-Indolyl)-glycerol 3-phosphate → Glyceraldehyde 3-phosphate + Indole in the cytosol. Tryptophan synthase (indoleglycerol phosphate) (EC 4.2.1.20), encoded by NP_602227.1 and NP_602228.1.
- Indole + L-Serine → H2O + L-Tryptophan in the cytosol. Tryptophan synthase (indole) (EC 4.2.1.20), encoded by NP_602227.1 and NP_602228.1.
- 2-Oxoglutarate + L-Phenylalanine ⇌ L-Glutamate + Phenylpyruvate in the cytosol. Phenylalanine transaminase (EC 2.6.1.9), encoded by NP_600331.1 or NP_601508.1.
- 2-Oxoglutarate + L-Tyrosine ⇌ 3-(4-Hydroxyphenyl)pyruvate + L-Glutamate in the cytosol. Tyrosine transaminase (EC 2.6.1.1, 2.6.1.5, 2.6.1.57), encoded by NP_600331.1 or NP_601508.1.
- Chorismate → Prephenate in the cytosol. Chorismate mutase (EC 5.4.99.5), no gene assigned.
- NAD+ + Prephenate → 3-(4-Hydroxyphenyl)pyruvate + CO2 + NADH in the cytosol. Prephenate dehydrogenase (EC 1.3.1.12), encoded by NP_599479.1.
- H+ + Prephenate → CO2 + H2O + Phenylpyruvate in the cytosol. Prephenate dehydratase (EC 4.2.1.91), encoded by NP_602088.1.

Genes: NP_602225.1, NP_602223.1, NP_600837.1, NP_600217.1, NP_601382.1, NP_600835.1, NP_599670.1, NP_601290.1, NP_602226.2, NP_600331.1, NP_601508.1, NP_599479.1, NP_602088.1, NP_601295.1, NP_599992.1, NP_599671.1, NP_600360.1, NP_600843.1, NP_600836.1, NP_602227.1, NP_602228.1

Subsystem: Tyrosine, Tryptophan, and Phenylalanine Metabolism